Pyruvate fermentation to lactate in Borreliella lanei

Class: Fermentation. Proteins placed by automatic annotation (unreviewed entries).

Sub-pathway: (S)-lactate from pyruvate
Step 1 of 1: L-lactate dehydrogenase (EC 1.1.1.27). Genes: ldh (HNQ06_000734, A0A7W9ZDZ5)
  (S)-lactate + NAD(+) = pyruvate + NADH + H(+) [RHEA:23444]
